A KEGG organism pathway
Organism: Trichlorobacter ammonificans (Prokaryotes > Bacteria > Thermodesulfobacteriota > Trichlorobacter)
The steps and any description are KEGG's general ones. This genome's genes are matched to them by orthology.

## Interactions and regulation (reference wiring, genes placed by orthology)
- GEAMG1_2821 [cheA] group (GEAMG1_2821 [cheA], GEAMG1_1344 [cheA], GEAMG1_1382 [cheA], GEAMG1_1398 [cheA], GEAMG1_2184 [cheA]) activates cheY group (cheY, GEAMG1_2818 [cheY], GEAMG1_0613 [cheY], GEAMG1_1380 [cheY], GEAMG1_1390 [cheY], GEAMG1_1395 [cheY], GEAMG1_1399 [cheY], GEAMG1_1402 [cheY]), cheB and GEAMG1_0966 [cheV]/GEAMG1_1763 [cheV] by phosphorylation.
- cheB activates and inhibits GEAMG1_2655 [mcp] group (GEAMG1_2655 [mcp], GEAMG1_0366 [mcp], GEAMG1_0526 [mcp], GEAMG1_0824 [mcp], GEAMG1_1165 [mcp], GEAMG1_1322 [mcp], GEAMG1_1379 [mcp], GEAMG1_1391 [mcp], GEAMG1_1393 [mcp], GEAMG1_1406 [mcp], GEAMG1_1407 [mcp], GEAMG1_2010 [mcp], GEAMG1_2175 [mcp], GEAMG1_2246 [mcp], GEAMG1_2463 [mcp]) by demethylation.
- GEAMG1_2655 [mcp] group activates the complex of GEAMG1_1323 [cheW] group (GEAMG1_1323 [cheW], GEAMG1_1346 [cheW], GEAMG1_1347 [cheW], GEAMG1_1392 [cheW], GEAMG1_1408 [cheW], GEAMG1_1968 [cheW], GEAMG1_2185 [cheW]) + GEAMG1_2821 [cheA] group.
- cheY group acts indirectly on the complex of GEAMG1_0176 [fliN] + GEAMG1_0175 [fliM] + fliG.
- cheY group dissociates from GEAMG1_2819 [cheC]/GEAMG1_2225 [cheC].
- GEAMG1_2819 [cheC]/GEAMG1_2225 [cheC] binds cheD.
- cheD activates GEAMG1_2655 [mcp] group.
- The complex of GEAMG1_0176 [fliN] + GEAMG1_0175 [fliM] + fliG acts indirectly on the complex of GEAMG1_0488 [motA] + GEAMG1_0487 [motB].
- cheR group (cheR, GEAMG1_1397 [cheR], GEAMG1_1349 [cheR], GEAMG1_2183 [cheR]) activates and inhibits GEAMG1_2655 [mcp] group by methylation.
- GEAMG1_0158 [cheX]/GEAMG1_0290 [cheX] inhibits cheY group by dephosphorylation.
- GEAMG1_0176 [fliN] inhibits cheY group by dephosphorylation.

## Genes
- GEAMG1_2655: conserved protein of unknown function [K03406]
- GEAMG1_0366: Methyl-accepting chemotaxis sensory transducer [K03406]
- GEAMG1_0526: Methyl-accepting chemotaxis sensory transducer [K03406]
- GEAMG1_0824: Methyl-accepting chemotaxis sensory transducer with TarH sensor [K03406]
- GEAMG1_1165: Chemotaxis protein [K03406]
- GEAMG1_1322: Methyl-accepting chemotaxis protein [K03406]
- GEAMG1_1379: protein of unknown function [K03406]
- GEAMG1_1391: conserved protein of unknown function [K03406]
- GEAMG1_1393: conserved protein of unknown function [K03406]
- GEAMG1_1406: Methyl-accepting chemotaxis sensory transducer with Cache sensor [K03406]
- GEAMG1_1407: conserved protein of unknown function [K03406]
- GEAMG1_2010: Methyl-accepting chemotaxis protein [K03406]
- GEAMG1_2175: Chemotaxis protein [K03406]
- GEAMG1_2246: conserved protein of unknown function [K03406]
- GEAMG1_2463: Methyl-accepting chemotaxis sensory transducer [K03406]
- GEAMG1_2821: Histidine kinase [K03407; EC 2.7.13.3]
- GEAMG1_1344: Histidine kinase [K03407; EC 2.7.13.3]
- GEAMG1_1382: Signal transduction histidine kinase CheA [K03407; EC 2.7.13.3]
- GEAMG1_1398: Signal transduction histidine kinase CheA [K03407; EC 2.7.13.3]
- GEAMG1_2184: Signal transduction histidine kinase CheA [K03407; EC 2.7.13.3]
- GEAMG1_1323: Positive regulator of CheA protein activity (CheW) [K03408]
- GEAMG1_1346: Purine-binding chemotaxis protein CheW [K03408]
- GEAMG1_1347: Positive regulator of CheA protein activity (CheW) [K03408]
- GEAMG1_1392: Positive regulator of CheA protein activity (CheW) [K03408]
- GEAMG1_1408: Positive regulator of CheA protein activity (CheW) [K03408]
- GEAMG1_1968: Positive regulator of CheA protein activity (CheW) [K03408]
- GEAMG1_2185: Positive regulator of CheA protein activity (CheW) [K03408]
- GEAMG1_2818: Response regulator receiver protein [K03413]
- cheY (GEAMG1_0157): Chemotaxis protein CheY homolog [K03413]
- GEAMG1_0613: Response regulator receiver protein [K03413]
- cheY (GEAMG1_0839): Chemotaxis protein CheY [K03413]
- cheY (GEAMG1_1343): Chemotaxis protein CheY homolog [K03413]
- GEAMG1_1380: Two-component system sensor histidine kinase/response regulator [K03413]
- GEAMG1_1390: Response regulator receiver protein [K03413]
- GEAMG1_1395: Response regulatory domain-containing protein [K03413]
- GEAMG1_1399: Chemotaxis regulator - transmits chemoreceptor signals to flagelllar motor components CheY [K03413]
- GEAMG1_1402: Two-component system, chemotaxis family, response regulator CheY [K03413]
- cheY (GEAMG1_1457): Chemotaxis protein CheY1 [K03413]
- GEAMG1_2819: Chemotaxis protein CheC --inhibitor of MCP methylation [K03410]
- GEAMG1_2225: Chemotaxis protein CheC --inhibitor of MCP methylation [K03410]
- GEAMG1_0158: CheX domain-containing protein [K03409]
- GEAMG1_0290: CheX domain-containing protein [K03409]
- cheB (GEAMG1_1350): Protein-glutamate methylesterase/protein-glutamine glutaminase 2 [K03412; EC 3.1.1.61, 3.5.1.44]
- cheB (GEAMG1_1388): protein-glutamate methylesterase/protein glutamine deamidase [K03412; EC 3.1.1.61, 3.5.1.44]
- cheB (GEAMG1_1816): Putative protein-glutamate methylesterase/protein-glutamine glutaminase [K03412; EC 3.1.1.61, 3.5.1.44]
- cheB (GEAMG1_2181): Protein-glutamate methylesterase/protein-glutamine glutaminase 1 [K03412; EC 3.1.1.61, 3.5.1.44]
- GEAMG1_0966: Chemotaxis protein CheV [K03415]
- GEAMG1_1763: Response regulator receiver modulated CheW protein [K03415]
- cheD (GEAMG1_1385): putative chemoreceptor glutamine deamidase CheD [K03411; EC 3.5.1.44]
- GEAMG1_1397: Chemotaxis protein methyltransferase CheR [K00575; EC 2.1.1.80]
- GEAMG1_1349: Chemotaxis protein methyltransferase [K00575; EC 2.1.1.80]
- cheR (GEAMG1_1389): Chemotaxis protein methyltransferase [K00575; EC 2.1.1.80]
- cheR (GEAMG1_1815): Putative methyltransferase Cher3 [K00575; EC 2.1.1.80]
- GEAMG1_2183: Chemotaxis protein methyltransferase [K00575; EC 2.1.1.80]
- fliG (GEAMG1_0165): Flagellar motor switch protein FliG [K02410]
- GEAMG1_0175: Flagellar motor switch protein FliM [K02416]
- GEAMG1_0176: Flagellar motor switch protein FliN [K02417]
- GEAMG1_0488: Flagellar motor rotation protein MotA [K02556]
- GEAMG1_0487: Flagellar motor rotation protein MotB [K02557]

This pathway is Bacterial chemotaxis - Trichlorobacter ammonificans.
KEGG pathway tamm02030
Class: Cellular Processes > Cell motility

Chemotaxis is the process by which cells sense chemical gradients in their environment and then move towards more favorable conditions. In chemotaxis, events at the receptors control autophosphorylation of the CheA histidine kinase, and the phosphohistidine is the substrate for the response regulator CheY, which catalyzes the transfer of the phosphoryl group to a conserved aspartate. The resulting CheY-P can interact with the switch mechanism in the motor. This interaction causes a change in behavior, such as in direction or speed of rotation of flagella.
